5-phospho-alpha-D-ribose 1-diphosphate biosynthesis in Sphingopyxis fribergensis

Class: Metabolic intermediate biosynthesis. Proteins placed by automatic annotation (unreviewed entries).

Sub-pathway: 5-phospho-alpha-D-ribose 1-diphosphate from D-ribose 5-phosphate (route I)
Step 1 of 1: ribose-phosphate diphosphokinase (EC 2.7.6.1). Genes: prs (SKP52_21110, A0A0A7PLW6)
  D-ribose 5-phosphate + ATP = 5-phospho-alpha-D-ribose 1-diphosphate + AMP + H(+) [RHEA:15609]
